MapMan bin: Cellular respiration > oxidative phosphorylation > NADH dehydrogenase complex > non-core modules > alpha subcomplex > component NDUFA2
Species: Sorghum bicolor
Database: MapMan bin assignment (PLAZA 5.0)
Identifier: 2.4.1.4.1.2
Parent bin: Cellular respiration > oxidative phosphorylation > NADH dehydrogenase complex > non-core modules > alpha subcomplex

Genes assigned to this bin (1):
- LOC8072704 (NADH dehydrogenase [ubiquinone] 1 alpha subcomplex subunit 2)
